glutathione degradation

Organism: Zea mays Il14H
Source: MaizeGDB_E2P2_Il14H E2P2 pathway table (computationally predicted pathway/genome database)

Reaction steps:
1. glutathione + H2O => L-cysteinylglycine + L-glutamate (EC 2.3.2.2; RXNQT-4143)
   enzyme: gamma-glutamyltransferase, encoded by Zm00028ab082120, Zm00028ab120640, Zm00028ab344820

Genes (3): Zm00028ab082120, Zm00028ab120640, Zm00028ab344820

Identifier: PWYQT-4432
Pathway class: Cofactor, Carrier, and Vitamin Degradation
Linked pathways: glutathione -> glutathione biosynthesis
Evidence in the reference record: computational, experimental
References: PMID 12620619, 11169096, 11672438

Summary (from the reference record of this pathway):
General background: The tripeptide thiol glutathione (GSH; L-γ-glutamyl-L-cysteinylglycine) is ubiquitous in the vast majority of organisms. It is considered the most abundant low-molecular weight plant thiol reaching concentrations up to 2-3 mM in the cytoplasm [PMID 11489184]. In plants glutathione is linked to many processes, particularly to such involved in protection against a variety of environmental stresses [PMID 15308753]. While the glutathione biosynthesis is well investigated the degradation of glutathione and its physiological role in plants remains less well understood. However, the homeostasis of glutathione appears to be crucial for many pathways including those involved in cellular defense and sulfur metabolism [PMID 11997376]. In contrary to the biosynthesis of glutathione that takes place in the cytoplasma [PMID 15610346] the degradation of glutathione has been shown to occur in the apoplastic space [PMID 17316175] and/or the vacuole [PMID 17316176] indicating a rescue mechanism of valuable compounds. Therefore the degradation of glutathione has been proposed as a mean to provide for the γ-glutamyl cycle, hence forming γ-glutamyl amino acids that can be recycled and transferred back into the cell. The ability of γ-glutamyltransferases (GGT's) to transfer the γ-glutamyl group of glutathione to a diversity of acceptors [PMID 2868390] provides the metabolic tool to both degrade glutathione and form a variety of γ-glutamyl amino acid and cysteinylglycine. It has been proposed that GGT's may contribute to xenobiotics metabolism by processing the sequestration and further metabolism of glutathione conjugates [PMID 17316176] similar to the detoxifying role of GHS S-transferases forming less reactive or storage conjugates [PMID 16665956] [PMID 15012285]. About the pathway: The degradation of glutathione in this pathway is carried out by two enzymes, the γ-glutamyltransferase (syn. γ-glutamyl transpeptidase) and an extracellular dipeptidase that has not yet been characterized in Arabidopsis. As a result the amino acids L-glutamate, L-cystein and glycine are released from glutathione. The first and key-enzymatic step is the cleavage of the γ-peptide bond between glutamate and cysteine within the glutathione molecule. The only enzyme known to catalyze this step, i.e. γ-glutamyltransferase has been identified in Arabidopsis thaliana as a small gene family of four members (GGT1 - 4). While GGT1 - 3 have been shown to exhibit γ-glutamyltransferase activity the fourth member (GGT4, At1g69820) is considered a pseudogene [PMID 17316175]. The three GGT's identified in Arabidopsis are specifically expressed in different tissues indicating a non-redundant role of glutathione degradation within the plants. The apoplastic GGT1 is mostly active in vascular tissues such as phloem and does not overlap with the second apoplastic GGT2 that is limited to developing siliques [PMID 17316175]. The remaining GGT3 has been shown to be active in the central vacuole, thus covering a different part of the cell for glutathione degradation [PMID 17316176]. For all three GGT's (beside the degradation of glutathione) various involvements in cell processes have been proposed such as mitigating oxidative stress by metabolizing oxidized glutathione (GSSG) (GGT1), γ-glutamyl cycle and the formation of γ-glutamyl amino acids (GGT2) and contribution to xenobiotics metabolism (GGT3) but overall the physiological function of the GGT enzymes in plants remains largely unknown.
